Phototransduction - fly - Pteropus vampyrus (large flying fox)
KEGG pathway pvp04745
Organism: Pteropus vampyrus (large flying fox) (Eukaryotes > Animals > Mammals > Chiroptera)
The steps and any description are KEGG's general ones. This genome's genes are matched to them by orthology.
Class: Organismal Systems > Sensory system

Interactions and regulation (reference wiring, genes placed by orthology):
- Key: -> activation, -| inhibition, => induced expression, =| repressed expression, --- binding, -+- dissociation, ..> indirect effect, -/- lost interaction, ... state change.
- CALM1 group (CALM1, CALM2, CALM3, CALML6, CALML4, 105299180 [CALM]) --- MYO3B/MYO3A
- MYO3B/MYO3A --- ACTB/ACTG1
- GNG13/105302452 [GNAQ] -> PLCB2 group (PLCB2, PLCB3, PLCB4, PLCB1)
- PLCB2 group -> Diacylglycerol; D-myo-Inositol 1,4,5-trisphosphate
- Diacylglycerol -> PRKCA
- PRKCA -> TRPC4 (phosphorylation)
- D-myo-Inositol 1,4,5-trisphosphate -> ITPR1
- Arachidonate -> TRPC4
- Calcium cation -> PRKCA
- Calcium cation --- CALM1 group
- Calcium cation ..> TRPC4

Genes:
- GRK3 (105301826): beta-adrenergic receptor kinase 2 isoform X1 [K00910; EC 2.7.11.15]
- GRK2 (105309917): beta-adrenergic receptor kinase 1 isoform X1 [K00910; EC 2.7.11.15]
- CALM1 (105290127): calmodulin-1 [K02183]
- CALM2 (105292913): calmodulin-2 isoform X1 [K02183]
- CALM3 (105297322): calmodulin-3 [K02183]
- 105299180: calmodulin [K02183]
- CALML6 (105303606): calmodulin-like protein 6 [K02183]
- CALML4 (105309689): LOW QUALITY PROTEIN: calmodulin-like protein 4 [K02183]
- PRKCA (105297702): protein kinase C alpha type isoform X1 [K02677; EC 2.7.11.13]
- CAMK2G (105288866): calcium/calmodulin-dependent protein kinase type II subunit gamma isoform X2 [K04515; EC 2.7.11.17]
- CAMK2A (105299441): calcium/calmodulin-dependent protein kinase type II subunit alpha [K04515; EC 2.7.11.17]
- CAMK2D (105302767): calcium/calmodulin-dependent protein kinase type II subunit delta [K04515; EC 2.7.11.17]
- CAMK2B (105308762): calcium/calmodulin-dependent protein kinase type II subunit beta [K04515; EC 2.7.11.17]
- GNG13 (105303281): guanine nucleotide-binding protein G(I)/G(S)/G(O) subunit gamma-13 isoform X4 [K04547]
- 105302452: guanine nucleotide-binding protein G(q) subunit alpha [K04634]
- ITPR1 (105295171): inositol 1,4,5-trisphosphate receptor type 1 [K04958]
- TRPC4 (105293300): short transient receptor potential channel 4 isoform X1 [K04967]
- ACTB (105294565): actin, cytoplasmic 1 isoform X1 [K05692]
- ACTG1 (105301152): actin, cytoplasmic 2 [K05692]
- PLCB2 (105288781): 1-phosphatidylinositol 4,5-bisphosphate phosphodiesterase beta-2 [K05858; EC 3.1.4.11]
- PLCB3 (105297846): 1-phosphatidylinositol 4,5-bisphosphate phosphodiesterase beta-3 [K05858; EC 3.1.4.11]
- PLCB4 (105298737): 1-phosphatidylinositol 4,5-bisphosphate phosphodiesterase beta-4 isoform X1 [K05858; EC 3.1.4.11]
- PLCB1 (105299444): 1-phosphatidylinositol 4,5-bisphosphate phosphodiesterase beta-1 [K05858; EC 3.1.4.11]
- MYO3B (105292026): myosin-IIIb [K08834; EC 2.7.11.1]
- MYO3A (105299343): myosin-IIIa [K08834; EC 2.7.11.1]
- DAGLB (105294622): sn1-specific diacylglycerol lipase beta [K13806; EC 3.1.1.116]
- DAGLA (105297782): sn1-specific diacylglycerol lipase alpha isoform X1 [K13806; EC 3.1.1.116]
- PPEF2 (105292419): serine/threonine-protein phosphatase with EF-hands 2 [K13807; EC 3.1.3.16]
- PPEF1 (105294023): serine/threonine-protein phosphatase with EF-hands 1 [K13807; EC 3.1.3.16]
